Organism: Mus musculus (translated from human by orthology)
Modification: phosphorylation

Substrates and sites (the sources may list a subunit or partner of the modifying enzyme):
[this protein]: Ser255 [HPRD, KEA, PhosphoSite, SIGNOR, phosphoELM; PMID 9162092]; Thr259 [HPRD, KEA, PhosphoSite, SIGNOR, phosphoELM; PMID 9162092, 11053428, 15911620, 16000309]
Mapk10: Thr221 [HPRD, KEA, NCI-PID, PhosphoNetworks, PhosphoSite, Reactome, SIGNOR, phosphoELM; PMID 10715136, 19651622, 15911620, 10748139, 11389443, 11489946, 11847100, 12133933, 12354380, 14523011, 16076903, 17143273, 17761173]; Tyr223 [HPRD, KEA, NCI-PID, PhosphoNetworks, PhosphoSite, Reactome, SIGNOR, dbPTM, phosphoELM; PMID 10715136, 19651622, 15911620, 10748139, 11389443, 11489946, 11847100, 12133933, 12354380, 14523011, 16076903, 17143273, 18083107]
Mapk12: Tyr185 [HPRD, KEA, PhosphoNetworks, PhosphoSite, phosphoELM; PMID 11062067, 19413330]
Mapk13: Thr180 [SIGNOR; PMID 10066767]; Tyr182 [SIGNOR; PMID 10066767]
Mapk14: Thr180 [HPRD, NCI-PID, PhosphoSite, SIGNOR, phosphoELM; PMID 7535770, 7693711, 7839144, 7914033, 7997261]; Tyr182 [HPRD, NCI-PID, PhosphoSite, phosphoELM; PMID 7693711, 7839144, 7914033, 7997261]
Mapk8: Thr183 [HPRD, NCI-PID, PhosphoNetworks, PhosphoSite, SIGNOR, phosphoELM; PMID 10385525, 10499589, 10521444, 10748139, 10791986, 10958661, 10962008, 11099046, 11389443, 11489946, 11847100, 12133933, 12354380, 12709432, 12917261, 14523011, 15068801, 16076903, 16282370, 16440308, 17143273, 7600581, 7600582, 7652575, 7992057, 8702918, 8805275, 8910292, 9108083, 9305638, 9448004, 9487126, 9724739, 9733714, 9860979, 9891069]; Tyr185 [HPRD, KEA, NCI-PID, PhosphoNetworks, PhosphoSite, SIGNOR, dbPTM, phosphoELM; PMID 16153436, 18669648, 11062067, 15755722, 15911620, 17192257, 7839144, 9312068, 95141073, 10385525, 10499589, 10521444, 10748139, 10791986, 10958661, 10962008, 11099046, 11389443, 11489946, 11847100, 12133933, 12354380, 12709432, 12917261, 14523011, 15068801, 16076903, 16282370, 16440308, 17143273, 7600581, 7600582, 7652575, 7992057, 8702918, 8805275, 8910292, 9108083, 9305638, 9448004, 9487126, 9724739, 9733714, 9860979, 9891069, 18083107, 19369195, 19534553, 19690332]; Ser377 [NCI-PID, PhosphoSite; PMID 10962008, 8702918]
Mapk9: Thr183 [NCI-PID, PhosphoNetworks, PhosphoSite, Reactome, SIGNOR; PMID 10385525, 10499589, 10748139, 10791986, 11099046, 11389443, 11489946, 11847100, 12133933, 12354380, 14523011, 16076903, 17143273, 17761173, 7600581, 7600582, 7992057, 9305638, 9448004, 9733714, 9860979]; Tyr185 [HPRD, KEA, NCI-PID, PhosphoNetworks, PhosphoSite, REACH, Reactome, SIGNOR, Sparser, dbPTM, phosphoELM; PMID 11062067, 15755722, 16153436, 17192257, 10385525, 10499589, 10748139, 10791986, 11099046, 11389443, 11489946, 11847100, 12133933, 12354380, 14523011, 15911620, 15998799, 16076903, 17143273, 22730327, 7600581, 7600582, 7992057, 9305638, 9448004, 9733714, 9860979, 18083107, 19369195, 19534553]
Rxra: Tyr254 [SIGNOR; PMID 10938283]

Enzyme: Map2k4
Protein name: Dual specificity mitogen-activated protein kinase kinase 4